Organism: Microbacterium lushaniae. Proteins placed by automatic annotation (unreviewed entries).

Member: purine-nucleoside phosphorylase (EC 2.4.2.1). Genes: F6J85_04505 (A0A5J6L1M4)
  a purine 2'-deoxy-D-ribonucleoside + phosphate = a purine nucleobase + 2-deoxy-alpha-D-ribose 1-phosphate [RHEA:36431]

Pathway: purine nucleoside salvage (purine metabolism) in Microbacterium lushaniae.
